Organism: Asparagus officinalis
Source: MapMan bin assignment (PLAZA 5.0)

1,2-alpha-fucosidase (1):
evm.TU.AsparagusV1_08.1342.V1.1

1,2-beta-galactosidase (1):
evm.TU.AsparagusV1_04.2733.V1.1

1,6-alpha-xylosidase (1):
evm.TU.AsparagusV1_01.3010.V1.1

Alpha-L-fucosidase (1):
evm.TU.AsparagusV1_09.832.V1.1

MapMan bin: Cell wall organisation > hemicellulose > xyloglucan > modification and degradation
Identifier: 21.2.1.2
Parent bin: Cell wall organisation > hemicellulose > xyloglucan
Child terms with annotated genes: Cell wall organisation > hemicellulose > xyloglucan > modification and degradation > 1,2-alpha-fucosidase (1); Cell wall organisation > hemicellulose > xyloglucan > modification and degradation > 1,2-beta-galactosidase (1); Cell wall organisation > hemicellulose > xyloglucan > modification and degradation > 1,6-alpha-xylosidase (1); Cell wall organisation > hemicellulose > xyloglucan > modification and degradation > alpha-L-fucosidase (FXG) (1)
